Fatty acid elongation in unclassified Bacteroidales (metagenomic species pangenome msp_1474)
Subsystem of Gut microbiome atlas model msp_1474, a genome-scale metabolic model of unclassified Bacteroidales (metagenomic species pangenome msp_1474). It holds 6 reactions.
The model file names no subsystems; reactions are grouped by the subsystem or pathway that their identifiers have in BiGG, VMH, KEGG or MetaCyc, so a group may be only a fragment of its pathway.

1. Acetyl-CoA:acetyl-CoA C-acetyltransferase (rxn00874), EC 2.3.1.9, 2.3.1.16
   CoA + 3-Oxohexanoyl-CoA → Acetyl-CoA + Butyryl-CoA  (cytosol)

2. Octanoyl-CoA:acetyl-CoA C-acyltransferase (rxn02680), EC 2.3.1.16
   CoA + 3-Oxodecanoyl-CoA → Acetyl-CoA + Octanoyl-CoA  (cytosol)

3. myristoyl-CoA:acetylCoA C-myristoyltransferase (rxn02804), EC 2.3.1.16, 2.3.1.155
   CoA + 3-Oxopalmitoyl-CoA → Acetyl-CoA + Myristoyl-CoA  (cytosol)

4. Decanoyl-CoA:acetyl-CoA C-acyltransferase (rxn03243), EC 2.3.1.16
   CoA + 3-Oxododecanoyl-CoA → Acetyl-CoA + Decanoyl-CoA  (cytosol)

5. Hexanoyl-CoA:acetyl-CoA C-acyltransferase (rxn03248), EC 2.3.1.16
   CoA + 3-Oxooctanoyl-CoA → Acetyl-CoA + Hexanoyl-CoA  (cytosol)

6. Lauroyl-CoA:acetyl-CoA C-acyltransferase (rxn06510), EC 2.3.1.16
   CoA + 3-Oxotetradecanoyl-CoA → Acetyl-CoA + Lauroyl-CoA  (cytosol)